PH01001338G0010 targets
Phyllostachys heterocycla, PlantRegMap

Method: promoter motif matches that lie in conserved elements or pass the FunTFBS conservation filter

Targets with a functional binding site (FunTFBS) (28):
PH01000898G0190, PH01000437G0910, PH01004097G0110, PH01000044G1720, PH01000749G0560, PH01005265G0030, PH01000707G0710, PH01002520G0130, PH01005144G0100, PH01000683G0710, PH01000211G0140, PH01002743G0180, PH01000109G0850, PH01003670G0190, PH01001835G0310, PH01000321G0560, PH01002772G0250, PH01003388G0050, PH01000644G0440, PH01002324G0300, PH01000161G0800, PH01005323G0100, PH01000056G0340, PH01001806G0360, PH01000109G0860,
PH01004642G0100, PH01001215G0440, PH01000268G0210

Targets with a motif in a conserved element (37):
PH01001052G0490, PH01000007G2030, PH01000320G0980, PH01000621G0330, PH01000487G0610, PH01001949G0050, PH01003246G0060, PH01001343G0220, PH01000056G0780, PH01001481G0410, PH01001016G0480, PH01000163G1000, PH01000461G0070, PH01000036G0640, PH01000401G0830, PH01000036G0260, PH01000036G0650, PH01000437G0850, PH01001162G0100, PH01000017G2270, PH01001681G0100, PH01002030G0110, PH01000112G0630, PH01000437G0840, PH01000445G0700,
PH01001010G0010, PH01002957G0070, PH01001046G0320, PH01004135G0010, PH01000500G0210, PH01000122G0960, PH01000339G0590, PH01000933G0470, PH01000257G0970, PH01000778G0570, PH01004159G0100, PH01000150G0150
